Chorismate biosynthesis in Arthrobacter oryzae

Class: Metabolic intermediate biosynthesis. Proteins placed by automatic annotation (unreviewed entries).

Sub-pathway: chorismate from D-erythrose 4-phosphate and phosphoenolpyruvate
Step 1 of 7: 3-deoxy-7-phosphoheptulonate synthase (EC 2.5.1.54). Genes: D7003_15485 (A0A3N0BS79), D7003_06580 (A0A3N0C446)
  D-erythrose 4-phosphate + phosphoenolpyruvate + H2O = 7-phospho-2-dehydro-3-deoxy-D-arabino-heptonate + phosphate [RHEA:14717]
Step 2 of 7: 3-dehydroquinate synthase (EC 4.2.3.4). Genes: aroB (D7003_07035, A0A3N0C3Q5)
  7-phospho-2-dehydro-3-deoxy-D-arabino-heptonate = 3-dehydroquinate + phosphate [RHEA:21968]
Step 3 of 7: 3-dehydroquinate dehydratase (EC 4.2.1.10). Genes: aroQ (D7003_06745, A0A3N0C494)
  3-dehydroquinate = 3-dehydroshikimate + H2O [RHEA:21096]
Step 5 of 7: shikimate kinase (EC 2.7.1.71). Genes: aroK (D7003_07030, A0A3N0C3T7)
  shikimate + ATP = 3-phosphoshikimate + ADP + H(+) [RHEA:13121]
Step 6 of 7: 3-phosphoshikimate 1-carboxyvinyltransferase (EC 2.5.1.19). Genes: aroA (D7003_08240, A0A3N0C4N6)
  3-phosphoshikimate + phosphoenolpyruvate = 5-O-(1-carboxyvinyl)-3-phosphoshikimate + phosphate [RHEA:21256]
Step 7 of 7: chorismate synthase (EC 4.2.3.5). Genes: aroC (D7003_07025, A0A3N0C3W2)
  5-O-(1-carboxyvinyl)-3-phosphoshikimate = chorismate + phosphate [RHEA:21020]
